Protoporphyrin-IX biosynthesis in Pontibacter korlensis

Class: Porphyrin-containing compound metabolism. Proteins placed by automatic annotation (unreviewed entries).

Sub-pathway: 5-aminolevulinate from L-glutamyl-tRNA(Glu)
Step 1 of 2: glutamyl-tRNA reductase (EC 1.2.1.70). Genes: hemA (PKOR_06895, A0A0E3UWQ0), hemA (PKOR_12015, A0A0E3UWV9)
  (S)-4-amino-5-oxopentanoate + tRNA(Glu) + NADP(+) = L-glutamyl-tRNA(Glu) + NADPH + H(+) [RHEA:12344]
Step 2 of 2: glutamate-1-semialdehyde 2,1-aminomutase (EC 5.4.3.8). Genes: hemL (PKOR_19615, A0A0E3ZIW9)
  (S)-4-amino-5-oxopentanoate = 5-aminolevulinate [RHEA:14265]

Sub-pathway: coproporphyrinogen-III from 5-aminolevulinate
Step 1 of 4: porphobilinogen synthase (EC 4.2.1.24). Genes: PKOR_07315 (A0A0E3UWS5)
  2 5-aminolevulinate = porphobilinogen + 2 H2O + H(+) [RHEA:24064]
Step 4 of 4: uroporphyrinogen decarboxylase (EC 4.1.1.37). Genes: hemE (PKOR_10835, A0A0E3ZFJ1)
  uroporphyrinogen III + 4 H(+) = coproporphyrinogen III + 4 CO2 [RHEA:19865]

Sub-pathway: protoporphyrin-IX from protoporphyrinogen-IX
Step 1 of 1. Genes: PKOR_13545 (A0A0E3UX49)
  protoporphyrinogen IX + 3 A = protoporphyrin IX + 3 AH2 [RHEA:62000]
